Organism: Fragaria vesca
Source: MapMan bin assignment (PLAZA 5.0)

Genes assigned to this bin (1):
- FvH4_2g08470

MapMan bin: Multi-process regulation > phosphatidylinositol and inositol phosphate system > biosynthesis > phosphatidylinositol kinase activities > phosphatidylinositol 4-kinase activities > phosphatidylinositol 4-kinase (PI4K-alpha)
Identifier: 27.5.1.4.2.1
Parent bin: Multi-process regulation > phosphatidylinositol and inositol phosphate system > biosynthesis > phosphatidylinositol kinase activities > phosphatidylinositol 4-kinase activities
